# Exopolysaccharide biosynthesis - Pantoea anthophila
KEGG pathway pano00543
Organism: Pantoea anthophila (Prokaryotes > Bacteria > Enterobacteria > Pantoea)
Projected from a reference pathway through KEGG orthologs, so not all of it need apply to this organism.
Only part of this genome's gene assignments is listed here.
Class: Metabolism > Glycan biosynthesis and metabolism

Extracellular polysaccharides or exopolysaccharides (EPS) are diverse macromolecules synthesized by microorganisms and secreted into the surrounding environment. Major parts of biofilms for bacterial communities are formed by exopolysaccharides, such as colonic acid, alginate, Psl polysaccharide, poly-N-acetyl-glucosamine and vibrio polysaccharide. Other examples of EPSs include amylovoran and stewartan in plant-pathogenic bacteria, as well as industrially used xanthan.

## Genes
- cysE (OJ965_03260): serine O-acetyltransferase [K00640; EC 2.3.1.30]
- wecA (OJ965_20205): UDP-N-acetylglucosamine--undecaprenyl-phosphate N-acetylglucosaminephosphotransferase [K02851; EC 2.7.8.33, 2.7.8.35]
- rffM (OJ965_20150): lipopolysaccharide N-acetylmannosaminouronosyltransferase [K02852; EC 2.4.1.180]
- OJ965_20160: TDP-N-acetylfucosamine:lipid II N-acetylfucosaminyltransferase [K12582; EC 2.4.1.325]
- wbaP (OJ965_09020): undecaprenyl-phosphate galactose phosphotransferase WbaP [K16707]
- wcaK (OJ965_09065): colanic acid/amylovoran biosynthesis protein WcaK/AmsJ [K16710]
